5-phospho-alpha-D-ribose 1-diphosphate biosynthesis in Shewanella violacea DSS12

Class: Metabolic intermediate biosynthesis. Proteins placed by automatic annotation (unreviewed entries).

Sub-pathway: 5-phospho-alpha-D-ribose 1-diphosphate from D-ribose 5-phosphate (route I)
Step 1 of 1: ribose-phosphate diphosphokinase (EC 2.7.6.1). Genes: prsA (SVI_3386, D4ZBG2)
  D-ribose 5-phosphate + ATP = 5-phospho-alpha-D-ribose 1-diphosphate + AMP + H(+) [RHEA:15609]

Not placed at a step:
Member: phosphopentomutase (EC 5.4.2.7). Genes: deoB (SVI_3276, D4ZB52)
  alpha-D-ribose 1-phosphate = D-ribose 5-phosphate [RHEA:18793]
  2-deoxy-alpha-D-ribose 1-phosphate = 2-deoxy-D-ribose 5-phosphate [RHEA:27658]
